Glyoxylate and dicarboxylate metabolism - Zymobacter palmae
KEGG pathway zpl00630
Organism: Zymobacter palmae (Prokaryotes > Bacteria > other Gammaproteobacteria > Zymobacter)
Genes are placed on KEGG's reference pathway by orthology. The organism may not use every step.
Class: Metabolism > Carbohydrate metabolism

## Reactions
Crotonoyl-CoA => (2S)-Ethylmalonyl-CoA. (2S)-Ethylmalonyl-CoA + NADP+ <=> Crotonoyl-CoA + CO2 + NADPH + H+ (R09291, EC 1.3.1.85). Catalysed by crotonyl-CoA carboxylase/reductase: ZBT109_0360.
Hydrogen peroxide => Oxygen. 2 Hydrogen peroxide <=> Oxygen + 2 H2O (R00009, EC 1.11.1.6). Catalysed by catalase: ZBT109_1665, ZBT109_1666.
Glycine => L-Serine. 5,10-Methylenetetrahydrofolate + Glycine + H2O <=> Tetrahydrofolate + L-Serine (R00945, EC 2.1.2.1). Catalysed by glycine hydroxymethyltransferase: ZBT109_2028.
Hydroxypyruvate => D-Glycerate. D-Glycerate + NAD+ <=> Hydroxypyruvate + NADH + H+ (R01388, EC 1.1.1.29). Catalysed by glycerate dehydrogenase: ZBT109_1462.
Glycine => Ammonia. Glycine + Tetrahydrofolate + NAD+ <=> 5,10-Methylenetetrahydrofolate + Ammonia + CO2 + NADH + H+ (R01221, EC 1.4.1.27). Catalysed by dihydrolipoyl dehydrogenase: ZBT109_0395, ZBT109_1177.
Acetyl-CoA + Oxaloacetate <=> Citrate. Citrate + CoA <=> Acetyl-CoA + H2O + Oxaloacetate (R00351, EC 2.3.3.1). Catalysed by citrate synthase: ZBT109_1174.
Citrate <=> cis-Aconitate. Citrate <=> cis-Aconitate + H2O (R01325, EC 4.2.1.3). Catalysed by aconitate hydratase 2 / 2-methylisocitrate dehydratase: ZBT109_1049.
cis-Aconitate <=> Isocitrate. Isocitrate <=> cis-Aconitate + H2O (R01900, EC 4.2.1.3). Catalysed by aconitate hydratase 2 / 2-methylisocitrate dehydratase: ZBT109_1049.
Glycolate <=> Glyoxylate. Glycolate + NAD+ <=> Glyoxylate + NADH + H+ (R00717, EC 1.1.1.29). Catalysed by glycerate dehydrogenase: ZBT109_1462.
L-Glutamate => L-Glutamine. ATP + L-Glutamate + Ammonia <=> ADP + Orthophosphate + L-Glutamine (R00253, EC 6.3.1.2). Catalysed by glutamine synthetase: ZBT109_0412, ZBT109_2729.
4-Hydroxy-2-oxoglutarate <=> Pyruvate + Glyoxylate (R00470, EC 4.1.3.42). Catalysed by 2-dehydro-3-deoxyphosphogluconate aldolase / (4S)-4-hydroxy-2-oxoglutarate aldolase: ZBT109_0818.
N-Formylderivatives => Formate. 10-Formyltetrahydrofolate + H2O <=> Formate + Tetrahydrofolate (R00944, EC 3.5.1.10). Catalysed by formyltetrahydrofolate deformylase: ZBT109_0999.
